Riboflavin/FAD biosynthesis in Pigmentibacter JX0631

Genome GCF_029873255.1 (Bdellovibrionota); 7 of 12 orthologous groups present.

- ribA, GTP cyclohydrolase II (COG0807; EC 3.5.4.25): QEJ31_RS00650 (WP_202914074.1, 415 aa)
- RibD1, Diaminohydroxyphosphoribosylaminopyrimidine deaminase (COG0117; EC 3.5.4.26): QEJ31_RS03745 (WP_280592460.1, 430 aa)
- RibD2, 5-amino-6-(5-phosphoribosylamino)uracil reductase (COG1985; EC 1.1.1.193): QEJ31_RS03745 (WP_280592460.1, 430 aa), QEJ31_RS10535 (WP_280589955.1, 227 aa)
- RibB, 3,4-dihydroxy-2-butanone 4-phosphate synthase (COG0108; EC 4.1.99.12): QEJ31_RS02135 (WP_280592145.1, 382 aa)
- RibE, 6,7-dimethyl-8-ribityllumazine synthase (COG0054; EC 2.5.1.78): QEJ31_RS07850 (WP_280593231.1, 152 aa)
- RibC, Riboflavin synthase (COG0307; EC 2.5.1.9): QEJ31_RS10665 (WP_280590003.1, 215 aa)
- RibF1, FAD synthase (COG0196; EC 2.7.7.2): QEJ31_RS07990 (WP_280593258.1, 314 aa)
Not found in this genome: gch3 (COG2429), ArfB (COG1402), RibCA (COG1731), RifK (COG1339), RibL (COG0615)
